Pathway: Integrated stress response (ISR) signaling pathway - Corynebacterium macclintockiae
KEGG pathway cmal04156
Organism: Corynebacterium macclintockiae (Prokaryotes > Bacteria > Actinomycetota > Corynebacterium)
Genes are placed on KEGG's reference pathway by orthology. The organism may not use every step.
Only part of this genome's gene assignments is listed here.
Class: Cellular Processes > Cell growth and death

## Genes
* dnaK (ACMX9P_09695): molecular chaperone DnaK [K04043]
* groL (ACMX9P_01530): chaperonin GroEL [K04077; EC 5.6.1.7]
* groL (ACMX9P_09275): chaperonin GroEL [K04077; EC 5.6.1.7]
